# Teichoic acid biosynthesis - Neorhizobium sp. SOG26
KEGG pathway neo00552
Organism: Neorhizobium sp. SOG26 (Prokaryotes > Bacteria > Alphaproteobacteria > Neorhizobium)
Projected from a reference pathway through KEGG orthologs, so not all of it need apply to this organism.
Class: Metabolism > Glycan biosynthesis and metabolism

## Reactions
  di-trans,poly-cis-Undecaprenyl diphosphate => di-trans,poly-cis-Undecaprenyl phosphate. di-trans,poly-cis-Undecaprenyl diphosphate + H2O <=> di-trans,poly-cis-Undecaprenyl phosphate + Orthophosphate (R05627, EC 3.6.1.27). Catalysed by undecaprenyl-diphosphatase: CYG48_16435.
  N-Acetyl-alpha-D-glucosaminyl-diphospho-ditrans,octacis-undecaprenol + UDP-N-acetyl-D-mannosamine => N-Acetyl-beta-D-mannosaminyl-(1->4)-N-acetyl-alpha-D-glucosaminyl-diphospho-ditrans,octacis-undecaprenol. UDP-N-acetyl-D-mannosamine + N-Acetyl-alpha-D-glucosaminyl-diphospho-ditrans,octacis-undecaprenol <=> N-Acetyl-beta-D-mannosaminyl-(1->4)-N-acetyl-alpha-D-glucosaminyl-diphospho-ditrans,octacis-undecaprenol + UDP (R06129, EC 2.4.1.187). Catalysed by N-acetylglucosaminyldiphosphoundecaprenol N-acetyl-beta-D-mannosaminyltransferase: CYG48_20650.

## Other genes on the map
  CYG48_17790: glycosyltransferase
